MapMan bin: RNA processing > pre-mRNA splicing > U2-type-intron-specific major spliceosome > U5 small nuclear ribonucleoprotein particle (snRNP) > protein factor (U5-15kDa/YLS8)
Species: Vanilla planifolia
Database: MapMan bin assignment (PLAZA 5.0)
Identifier: 16.2.1.4.1
Parent bin: RNA processing > pre-mRNA splicing > U2-type-intron-specific major spliceosome > U5 small nuclear ribonucleoprotein particle (snRNP)

Genes assigned to this bin (2):
- HPP92_010015
- HPP92_015281
